Tricarboxylic acid cycle in Rhizobium terricola

Class: Carbohydrate metabolism. Proteins placed by automatic annotation (unreviewed entries).

Sub-pathway: isocitrate from oxaloacetate
Step 1 of 2: citrate synthase (unknown stereospecificity) (EC 2.3.3.16); citrate (Si)-synthase (EC 2.3.3.1). Genes: gltA (HHL25_04855, A0A7Y0FVB8)
  oxaloacetate + acetyl-CoA + H2O = citrate + CoA + H(+) [RHEA:16845]
Step 2 of 2: aconitate hydratase (EC 4.2.1.3); 2-methylisocitrate dehydratase (EC 4.2.1.99). Genes: acnA (HHL25_15590, A0A7Y0FX40)
  citrate = D-threo-isocitrate [RHEA:10336]
  (2S,3R)-3-hydroxybutane-1,2,3-tricarboxylate = 2-methyl-cis-aconitate + H2O [RHEA:17941]

Sub-pathway: succinate from succinyl-CoA (ligase route)
Step 1 of 1: succinate--CoA ligase (ADP-forming) (EC 6.2.1.5); succinate--CoA ligase (GDP-forming) (EC 6.2.1.4). Genes: sucD (HHL25_16885, A0A7Y0FXL5)
  succinate + ATP + CoA = succinyl-CoA + ADP + phosphate [RHEA:17661]
  GTP + succinate + CoA = succinyl-CoA + GDP + phosphate [RHEA:22120]
Step 1 of 1: succinate--CoA ligase (ADP-forming) (EC 6.2.1.5); succinate--CoA ligase (GDP-forming) (EC 6.2.1.4); malate--CoA ligase (EC 6.2.1.9). Genes: sucC (HHL25_16880, A0A7Y0FWR9)
  succinate + ATP + CoA = succinyl-CoA + ADP + phosphate [RHEA:17661]
  GTP + succinate + CoA = succinyl-CoA + GDP + phosphate [RHEA:22120]
  (S)-malate + ATP + CoA = (S)-malyl-CoA + ADP + phosphate [RHEA:26193]

Sub-pathway: fumarate from succinate (eukaryal route)
Step 1 of 1: succinate dehydrogenase (EC 1.3.5.1). Genes: HHL25_16860 (A0A7Y0AYG2), HHL25_16855 (A0A7Y0AYI6)
  a quinone + succinate = fumarate + a quinol [RHEA:40523]

Sub-pathway: (S)-malate from fumarate
Step 1 of 1: fumarate hydratase (EC 4.2.1.2). Genes: fumC (HHL25_04165, A0A7Y0FUF3)
  (S)-malate = fumarate + H2O [RHEA:12460]

Not placed at a step:
Other members. Genes: sdhD (HHL25_16850, A0A7Y0AYF8)
